IMP biosynthesis via salvage pathway in Auxenochlorella protothecoides

Class: Purine metabolism. Proteins placed by automatic annotation (unreviewed entries).

Sub-pathway: IMP from AMP
Step 1 of 1: AMP deaminase (EC 3.5.4.6). Genes: F751_4597 (A0A087SNM3)
  AMP + H2O + H(+) = IMP + NH4(+) [RHEA:14777]
